# minor CHO metabolism > galactose

Organism: Eucalyptus grandis
Source: MapMan bin assignment (MapMan 3, Phytozome 201)

minor CHO metabolism > galactose > galactokinases (1):
LOC104415246

minor CHO metabolism > galactose > alpha-galactosidases (11):
LOC104421185, LOC104454456, LOC104416979, LOC104420997, EUGRSUZ_D00664, LOC104455774, LOC104454039, LOC104416978, LOC104416280, LOC104416981, LOC104414130

Identifier: 3.8
Parent bin: minor CHO metabolism
Child terms with annotated genes: minor CHO metabolism > galactose > galactokinases (1); minor CHO metabolism > galactose > alpha-galactosidases (11)
